Pathway: Cysteine and methionine metabolism - Paracoccus suum
KEGG pathway pars00270
Organism: Paracoccus suum (Prokaryotes > Bacteria > Alphaproteobacteria > Paracoccus)
Derived from the reference map by orthology, which does not show that the pathway is active here.
Class: Metabolism > Amino acid metabolism

Cysteine and methionine are sulfur-containing amino acids. Cysteine is synthesized from serine through different pathways in different organism groups. In bacteria and plants, cysteine is converted from serine (via acetylserine) by transfer of hydrogen sulfide. In animals, methionine-derived homocysteine is used as sulfur source and its condensation product with serine (cystathionine) is converted to cysteine. Cysteine is metabolized to pyruvate in multiple routes. Methionine is an essential amino acid, which animals cannot synthesize. In bacteria and plants, methionine is synthesized from aspartate. S-Adenosylmethionine (SAM), synthesized from methionine and ATP, is a methyl group donor in many important transfer reactions including DNA methylation for regulation of gene expression. SAM may also be used to regenerate methionine in the methionine salvage pathway.

Cysteine biosynthesis, serine => cysteine (module M00021, complete in this genome)
Step 1: L-Serine <=> O-Acetyl-L-serine. L-Serine + Acetyl-CoA <=> O-Acetyl-L-serine + CoA (R00586, EC 2.3.1.30). Catalysed by serine O-acetyltransferase: cysE (DRW48_11025).
Step 2: O-Acetyl-L-serine + Hydrogen sulfide => L-Cysteine. O-Acetyl-L-serine + Hydrogen sulfide <=> L-Cysteine + Acetate (R00897, EC 2.5.1.47). Catalysed by cysteine synthase: DRW48_11855.

Methionine biosynthesis, aspartate => homoserine => methionine (module M00017, partly present)
Step 1: L-Aspartate => 4-Phospho-L-aspartate. ATP + L-Aspartate <=> ADP + 4-Phospho-L-aspartate (R00480, EC 2.7.2.4). Catalysed by aspartate kinase: DRW48_06555.
Step 2: 4-Phospho-L-aspartate => L-Aspartate 4-semialdehyde. L-Aspartate 4-semialdehyde + Orthophosphate + NADP+ <=> 4-Phospho-L-aspartate + NADPH + H+ (R02291, EC 1.2.1.11). Catalysed by aspartate-semialdehyde dehydrogenase: DRW48_02370.
Step 3: L-Aspartate 4-semialdehyde <=> L-Homoserine. L-Homoserine + NAD+ <=> L-Aspartate 4-semialdehyde + NADH + H+ (R01773, EC 1.1.1.3). Catalysed by homoserine dehydrogenase: DRW48_00055. Alternatively: L-Homoserine + NADP+ <=> L-Aspartate 4-semialdehyde + NADPH + H+ (R01775, EC 1.1.1.3). Catalysed by homoserine dehydrogenase: DRW48_00055.
Step 4: L-Homoserine <=> O-Succinyl-L-homoserine. Succinyl-CoA + L-Homoserine <=> CoA + O-Succinyl-L-homoserine (R01777, EC 2.3.1.46). Catalysed by homoserine O-succinyltransferase/O-acetyltransferase: DRW48_12845.
Step 5: O-Succinyl-L-homoserine => L-Cystathionine. Reaction R03260. No gene is listed for this step.
Step 6: From the product of step 3: L-Homoserine => O-Phospho-L-homoserine. Reaction R01771. No gene is listed for this step.
Step 7: O-Phospho-L-homoserine => L-Cystathionine. Reaction R13363. No gene is listed for this step.
Step 8: L-Cystathionine => L-Homocysteine. L-Cystathionine + H2O <=> L-Homocysteine + Ammonia + Pyruvate (R01286, EC 4.4.1.13). Catalysed by cysteine-S-conjugate beta-lyase: DRW48_00885, DRW48_01105.
Step 9: L-Homocysteine => L-Methionine. 5-Methyltetrahydrofolate + L-Homocysteine <=> Tetrahydrofolate + L-Methionine (R00946, EC 2.1.1.13). Catalysed by 5-methyltetrahydrofolate--homocysteine methyltransferase: bmt (DRW48_09665), DRW48_10680.

Methionine degradation (module M00035, partly present)
Step 1: L-Methionine => S-Adenosyl-L-methionine. Orthophosphate + Diphosphate + S-Adenosyl-L-methionine <=> ATP + L-Methionine + H2O (R00177, EC 2.5.1.6). Catalysed by S-adenosylmethionine synthetase: DRW48_10125.
Step 2: S-Adenosyl-L-methionine => S-Adenosyl-L-homocysteine. S-Adenosyl-L-methionine + DNA cytosine <=> S-Adenosyl-L-homocysteine + 5-Methylcytosine in DNA (R04858, EC 2.1.1.37). Catalysed by DNA (cytosine-5)-methyltransferase 1: DRW48_11730, dcm (DRW48_04110), DRW48_15055.
Step 3: S-Adenosyl-L-homocysteine => L-Homocysteine. S-Adenosyl-L-homocysteine + H2O <=> Adenosine + L-Homocysteine (R00192, EC 3.13.2.1). Catalysed by adenosylhomocysteinase: DRW48_03555.
Step 4: L-Serine + L-Homocysteine => L-Cystathionine. Reaction R01290. No gene is listed for this step.

Further reactions
- 5'-Methylthioadenosine => 5-Methylthio-D-ribose. 5'-Methylthioadenosine + H2O <=> Adenine + 5-Methylthio-D-ribose (R01401, EC 3.2.2.9). Catalysed by adenosylhomocysteine nucleosidase: DRW48_12245.
- 5'-Methylthioadenosine => S-Methyl-5-thio-D-ribose 1-phosphate. 5'-Methylthioadenosine + Orthophosphate <=> Adenine + S-Methyl-5-thio-D-ribose 1-phosphate (R01402, EC 2.4.2.28). Catalysed by purine-nucleoside/S-methyl-5'-thioadenosine phosphorylase / adenosine deaminase: pgeF (DRW48_09070).
- S-Adenosyl-L-homocysteine => S-Ribosyl-L-homocysteine. S-Adenosyl-L-homocysteine + H2O <=> S-Ribosyl-L-homocysteine + Adenine (R00194, EC 3.2.2.9). Catalysed by adenosylhomocysteine nucleosidase: DRW48_12245.
- Methanethiol => L-Methionine. O-Acetyl-L-homoserine + Methanethiol <=> L-Methionine + Acetate (R00651, EC 2.5.1.49). Catalysed by O-acetylhomoserine (thiol)-lyase: DRW48_13840.
- L-Homoserine => O-Acetyl-L-homoserine. Acetyl-CoA + L-Homoserine <=> CoA + O-Acetyl-L-homoserine (R01776, EC 2.3.1.31). Catalysed by homoserine O-succinyltransferase/O-acetyltransferase: DRW48_12845.
- O-Acetyl-L-homoserine => L-Homocysteine. O-Acetyl-L-homoserine + Hydrogen sulfide <=> L-Homocysteine + Acetate (R01287, EC 2.5.1.49). Catalysed by O-acetylhomoserine (thiol)-lyase: DRW48_13840.
- O-Acetyl-L-homoserine => L-Homocysteine. O-Acetyl-L-homoserine + Thiosulfate + Thioredoxin + H+ <=> L-Homocysteine + Sulfite + Thioredoxin disulfide + Acetate (R02026). Catalysed by O-acetylhomoserine (thiol)-lyase: DRW48_13840.
- 2-Oxobutanoate <=> (S)-2-Aminobutanoate. (S)-2-Aminobutanoate + 2-Oxoglutarate <=> 2-Oxobutanoate + L-Glutamate (R10991, EC 2.6.1.42). Catalysed by branched-chain amino acid aminotransferase: DRW48_01500.
- (S)-2-Aminobutanoate => gamma-L-Glutamyl-L-2-aminobutyrate. ATP + L-Glutamate + (S)-2-Aminobutanoate <=> ADP + Orthophosphate + gamma-L-Glutamyl-L-2-aminobutyrate (R10993, EC 6.3.2.2). Catalysed by glutamate---cysteine ligase: DRW48_02905.
- gamma-L-Glutamyl-L-2-aminobutyrate => Ophthalmate. ATP + gamma-L-Glutamyl-L-2-aminobutyrate + Glycine <=> ADP + Orthophosphate + Ophthalmate (R10994, EC 6.3.2.3). Catalysed by glutathione synthase: DRW48_02145.
- O-Succinyl-L-homoserine => L-Homocysteine. O-Succinyl-L-homoserine + Hydrogen sulfide <=> L-Homocysteine + Succinate (R01288, EC 2.5.1.-). Catalysed by O-succinylhomoserine sulfhydrylase: DRW48_07310.
- L-Cysteine <=> Pyruvate. L-Cysteine + H2O <=> Hydrogen sulfide + Pyruvate + Ammonia (R00782, EC 4.4.1.13). Catalysed by cysteine-S-conjugate beta-lyase: DRW48_00885, DRW48_01105.
- 3-Sulfino-L-alanine => 3-Sulfinylpyruvate. 3-Sulfino-L-alanine + 2-Oxoglutarate <=> 3-Sulfinylpyruvate + L-Glutamate (R02619, EC 2.6.1.1). Catalysed by aspartate aminotransferase: DRW48_06030; aspartate aminotransferase: DRW48_05040.
- Mercaptopyruvate => Pyruvate. Mercaptopyruvate + Thioredoxin <=> Hydrogen sulfide + Pyruvate + Thioredoxin disulfide (R03105, EC 2.8.1.2). Catalysed by thiosulfate/3-mercaptopyruvate sulfurtransferase: DRW48_05035.
- L-Cysteine <=> Mercaptopyruvate. L-Cysteine + 2-Oxoglutarate <=> Mercaptopyruvate + Glutamate (R00896, EC 2.6.1.1). Catalysed by aspartate aminotransferase: DRW48_06030; aspartate aminotransferase: DRW48_05040.
- L-Cysteate <=> 3-Sulfopyruvate. L-Cysteate + 2-Oxoglutarate <=> 3-Sulfopyruvate + L-Glutamate (R02433, EC 2.6.1.1). Catalysed by aspartate aminotransferase: DRW48_06030; aspartate aminotransferase: DRW48_05040.
- L-Cysteate => HSO3- + Pyruvate. L-Cysteate + H2O <=> Pyruvate + HSO3- + Ammonia (R07634, EC 4.4.1.25). Catalysed by L-cysteate sulfo-lyase: DRW48_00910, DRW48_00915, DRW48_11285.
- L-Cystine => Thiocysteine. L-Cystine + H2O <=> Pyruvate + Ammonia + Thiocysteine (R02408, EC 4.4.1.13). Catalysed by cysteine-S-conjugate beta-lyase: DRW48_00885, DRW48_01105.
- L-Serine => Dehydroalanine. L-Serine <=> Dehydroalanine + H2O (R00590, EC 4.3.1.17). Catalysed by L-serine dehydratase: DRW48_15255.
- O-Phospho-L-serine <=> 3-Phosphonooxypyruvate. O-Phospho-L-serine + 2-Oxoglutarate <=> 3-Phosphonooxypyruvate + L-Glutamate (R04173, EC 2.6.1.52). Catalysed by phosphoserine aminotransferase: DRW48_05490.
- 3-Phosphonooxypyruvate <=> 3-Phospho-D-glycerate. 3-Phospho-D-glycerate + NAD+ <=> 3-Phosphonooxypyruvate + NADH + H+ (R01513, EC 1.1.1.95). Catalysed by D-3-phosphoglycerate dehydrogenase / 2-oxoglutarate reductase: DRW48_05495, DRW48_13195.
- O-Phospho-L-serine => L-Cysteine. O-Phospho-L-serine + Hydrogen sulfide <=> L-Cysteine + Orthophosphate (R07274, EC 2.5.1.47). Catalysed by cysteine synthase: DRW48_11855.
- L-Methionine S-oxide => L-Methionine. L-Methionine + Thioredoxin disulfide + H2O <=> L-Methionine S-oxide + Thioredoxin (R02025, EC 1.8.4.14). Catalysed by L-methionine (R)-S-oxide reductase: DRW48_04570.
- (2R)-3-Sulfolactate <=> 3-Sulfopyruvate. (2R)-3-Sulfolactate + NAD+ <=> 3-Sulfopyruvate + NADH + H+ (R07136, EC 1.1.1.37). Catalysed by malate dehydrogenase: mdh (DRW48_15150).
- D-Cysteate + H2O <=> Pyruvate + HSO3- + Ammonia (R13759). Catalysed by L-cysteate sulfo-lyase: DRW48_00910, DRW48_00915, DRW48_11285.

Compounds on the reference map, across all species
S-Adenosyl-L-methionine; S-Adenosyl-L-homocysteine; Pyruvate; L-Alanine; L-Aspartate; Glutathione; Sulfate; L-Serine; L-Methionine; Sulfite; L-Cysteine; 2-Oxobutanoate; L-Homocysteine; 5'-Methylthioadenosine; 3-Phospho-D-glycerate; L-Homoserine; Hydrogen sulfide; Methanethiol; L-Aspartate 4-semialdehyde; L-Cystine; L-Cysteate; 3-Sulfino-L-alanine; D-Cysteine; Mercaptopyruvate; O-Acetyl-L-serine; O-Phospho-L-serine; O-Acetyl-L-homoserine; O-Succinyl-L-homoserine; S-Adenosylmethioninamine; 4-Methylthio-2-oxobutanoic acid; 1-Aminocyclopropane-1-carboxylate; L-Homocystine; Thiocysteine; Dehydroalanine; L-Cystathionine; (S)-2-Aminobutanoate; L-Methionine S-oxide; 4-Phospho-L-aspartate; 5-Methylthio-D-ribose; N-Formylmethionine; 3-Phosphonooxypyruvate; S-Inosyl-L-homocysteine; S-Ribosyl-L-homocysteine; S-Methyl-5-thio-D-ribose 1-phosphate; S-Methyl-5-thio-D-ribulose 1-phosphate; Nicotianamine; Aminoacyl-L-methionine; S-Glutathionyl-L-cysteine; 3-Sulfinylpyruvate; 3-Sulfopyruvate; 3-Mercaptolactate; S-Sulfo-L-cysteine; Ethylene; 3-(Methylthio)propanoate; Sulfur dioxide; 1-Deoxy-D-xylulose 5-phosphate; HSO3-; (S)-3-Sulfolactate; (2R)-3-Sulfolactate; 1,2-Dihydroxy-5-(methylthio)pent-1-en-3-one; 2,3-Diketo-5-methylthiopentyl-1-phosphate; 2-Hydroxy-3-keto-5-methylthiopentenyl-1-phosphate; N-Acyl-L-homoserine lactone; 5'-S-Methyl-5'-thioinosine; gamma-L-Glutamyl-L-2-aminobutyrate; Ophthalmate; S-Methyl-1-thio-D-xylulose 5-phosphate

Modules complete in this genome
- Cysteine biosynthesis, serine => cysteine (M00021)

Related pathways
- Glycolysis / Gluconeogenesis; Alanine, aspartate and glutamate metabolism; Glycine, serine and threonine metabolism; Valine, leucine and isoleucine biosynthesis; Taurine and hypotaurine metabolism; Glutathione metabolism; Pyruvate metabolism; Propanoate metabolism; Pantothenate and CoA biosynthesis; Terpenoid backbone biosynthesis; Sulfur metabolism
